Pyrroloquinoline quinone biosynthesis in Roseovarius litorisediminis

Class: Cofactor biosynthesis. Proteins placed by automatic annotation (unreviewed entries).

Other members. Genes: pqqA (PEL8287_03583, A0A1Y5TIH6)
